A KEGG organism pathway
Organism: Kocuria sp. KD4 (Prokaryotes > Bacteria > Actinomycetota > Kocuria)
Genes are placed on KEGG's reference pathway by orthology. The organism may not use every step.

Interactions and regulation (reference wiring, genes placed by orthology):
Orthophosphate is linked to the complex of HBK84_10195 [pstB] + pstA + pstC + pstS (relation type not given).
Teichoic acid is linked to the complex of HBK84_06610 [tagH] + HBK84_06605 [tagG] (relation type not given).
Alkanesulfonate is linked to the complex of HBK84_01425 [ssuB] + HBK84_01415 [ssuC] + HBK84_01420 [ssuA] (relation type not given).
Hemine is linked to the complex of HBK84_08700 [hrtA] + HBK84_08705 [hrtB] (relation type not given).
Molybdate is linked to the complex of modB + modA (relation type not given).
L-Cystine is linked to the complex of HBK84_00490 [tcyC] + HBK84_00495 [tcyB] + HBK84_00500 [tcyA] (relation type not given).
Maltose/Maltodextrin is linked to ugpC (relation type not given).
Betaine/Choline/L-Proline is linked to the complex of HBK84_00190 [opuA] + HBK84_00200 [opuBD] + HBK84_00205 [opuC]/HBK84_03840 [opuC] (relation type not given).
Galactose oligosaccharide/Cyclomaltodextrin/Maltodextrin is linked to the complex of ugpC + HBK84_01550 [ganQ] + HBK84_01545 [ganP] + HBK84_01540 [cycB] (relation type not given).
Melibiose/Raffinose/Isomaltotriose is linked to ugpC (relation type not given).
Mannitol/D-Sorbitol is linked to the complex of ugpC + HBK84_09310 [smoG] + HBK84_09315 [smoF] + HBK84_09330 [smoE] (relation type not given).
D-Methionine is linked to the complex of HBK84_08600 [metN] + HBK84_08595 [metI] + HBK84_08605 [metQ] (relation type not given).
Sucrose/Maltose/alpha,alpha-Trehalose is linked to ugpC (relation type not given).
alpha,alpha-Trehalose/Maltose is linked to the complex of HBK84_02005 [thuG] + HBK84_02010 [thuF] + HBK84_02015 [thuE] (relation type not given).
Glutathione is linked to the complex of HBK84_04285 [gsiD] + HBK84_04280 [gsiC] + HBK84_04275 [gsiB] (relation type not given).
Cellobiose is linked to ugpC (relation type not given).
alpha-1,5-L-Arabinobiose/alpha-1,5-L-Arabinotriose/alpha-1,5-L-Arabinotetraose is linked to ugpC (relation type not given).
Chitobiose is linked to ugpC (relation type not given).
Coelichelin/Fe-enterobactin is linked to the complex of HBK84_05810 [fagD] + HBK84_05820 [fepG] (relation type not given).
D-Glucose/D-Mannose is linked to ugpC (relation type not given).
Adenosine/Inosine/Uridine is linked to the complex of HBK84_09520 [bmpA] + HBK84_09505 [nupC] + HBK84_09515 [nupA] + HBK84_09510 [nupB] (relation type not given).
Biotin is linked to the complex of HBK84_06485 [bioN] + HBK84_06490 [bioM] + HBK84_06495 [bioY] (relation type not given).
Biotin is linked to the complex of HBK84_02090 [ecfT] + HBK84_06495 [bioY] (relation type not given).

Genes:
HBK84_01420: aliphatic sulfonate ABC transporter substrate-binding protein [K15553]
HBK84_01415: ABC transporter permease [K15554]
HBK84_01425: ABC transporter ATP-binding protein [K15555; EC 7.6.2.14]
modA (HBK84_00950): molybdate ABC transporter substrate-binding protein [K02020]
modB (HBK84_00955): molybdate ABC transporter permease subunit [K02017, K02018; EC 7.3.2.5]
HBK84_00205: ABC transporter substrate-binding protein [K05845]
HBK84_03840: ABC transporter substrate-binding protein [K05845]
HBK84_00200: ABC transporter permease [K05846]
HBK84_00190: ABC transporter ATP-binding protein [K05847; EC 7.6.2.9]
ugpC (HBK84_01535): sn-glycerol-3-phosphate ABC transporter ATP-binding protein UgpC [K10112; EC 7.5.2.-]
ugpC (HBK84_09300): sn-glycerol-3-phosphate ABC transporter ATP-binding protein UgpC [K10112; EC 7.5.2.-]
ugpC (HBK84_11670): sn-glycerol-3-phosphate ABC transporter ATP-binding protein UgpC [K10112; EC 7.5.2.-]
HBK84_01540: extracellular solute-binding protein [K15770]
HBK84_01545: ABC transporter permease subunit [K15771]
HBK84_01550: sugar ABC transporter permease [K15772]
HBK84_09330: sugar ABC transporter substrate-binding protein [K10227]
HBK84_09315: sugar ABC transporter permease [K10228]
HBK84_09310: carbohydrate ABC transporter permease [K10229]
HBK84_02015: extracellular solute-binding protein [K10236]
HBK84_02010: sugar ABC transporter permease [K10237]
HBK84_02005: carbohydrate ABC transporter permease [K10238]
HBK84_09520: BMP family ABC transporter substrate-binding protein [K07335]
HBK84_09510: ABC transporter permease [K23535]
HBK84_09505: ABC transporter permease [K23536]
HBK84_09515: ABC transporter ATP-binding protein [K23537]
pstS (HBK84_10210): phosphate ABC transporter substrate-binding protein PstS [K02040]
pstC (HBK84_10205): phosphate ABC transporter permease subunit PstC [K02037]
pstA (HBK84_10200): phosphate ABC transporter permease PstA [K02038]
HBK84_10195: phosphate ABC transporter ATP-binding protein [K02036; EC 7.3.2.1]
HBK84_00500: amino acid ABC transporter substrate-binding protein [K02424]
HBK84_00495: amino acid ABC transporter permease [K10009]
HBK84_00490: amino acid ABC transporter ATP-binding protein [K10010; EC 7.4.2.1]
HBK84_08605: ABC transporter substrate-binding protein [K02073]
HBK84_08595: ABC transporter permease [K02072]
HBK84_08600: methionine ABC transporter ATP-binding protein [K02071]
HBK84_04275: ABC transporter family substrate-binding protein [K13889]
HBK84_04280: ABC transporter permease [K13890]
HBK84_04285: ABC transporter permease [K13891]
HBK84_05810: ABC transporter substrate-binding protein [K25286]
HBK84_05820: iron ABC transporter permease [K23187]
HBK84_06495: biotin transporter BioY [K03523]
HBK84_06485: energy-coupling factor transporter transmembrane protein EcfT [K16783]
HBK84_06490: ABC transporter ATP-binding protein [K16784; EC 7.6.2.-]
HBK84_02090: energy-coupling factor transporter transmembrane protein EcfT [K16785]
HBK84_06605: ABC transporter permease [K09692]
HBK84_06610: ABC transporter ATP-binding protein [K09693; EC 7.5.2.4]
HBK84_08705: ABC transporter permease [K09813]
HBK84_08700: ABC transporter ATP-binding protein [K09814; EC 7.6.2.-]
HBK84_09840: ABC transporter ATP-binding protein [K18887]
HBK84_09845: ABC transporter ATP-binding protein [K18888]
HBK84_04840: ABC-F family ATP-binding cassette domain-containing protein [K18230]

The pathway described above: ABC transporters - Kocuria sp. KD4
KEGG pathway kod02010
Class: Environmental Information Processing > Membrane transport

The ATP-binding cassette (ABC) transporters form one of the largest known protein families, and are widespread in bacteria, archaea, and eukaryotes. They couple ATP hydrolysis to active transport of a wide variety of substrates such as ions, sugars, lipids, sterols, peptides, proteins, and drugs. The structure of a prokaryotic ABC transporter usually consists of three components; typically two integral membrane proteins each having six transmembrane segments, two peripheral proteins that bind and hydrolyze ATP, and a periplasmic (or lipoprotein) substrate-binding protein. Many of the genes for the three components form operons as in fact observed in many bacterial and archaeal genomes. On the other hand, in a typical eukaryotic ABC transporter, the membrane spanning protein and the ATP-binding protein are fused, forming a multi-domain protein with the membrane-spanning domain (MSD) and the nucleotide-binding domain (NBD).
